947850 targets
Arabidopsis lyrata, PlantRegMap

Method: promoter scan with the factor's binding motif, no further support

Genes with the motif in their promoter (262):
312599, 314370, 314991, 316517, 317881, 322561, 323187, 323380, 325490, 328660, 337099, 337151, 337325, 338829, 341756, 343326, 344826, 346720, 348440, 349076, 355876, 358204, 358205, 359123, 359541,
359673, 470227, 471081, 471468, 471542, 471691, 471952, 471987, 472077, 472555, 472678, 473046, 473420, 473842, 474531, 475199, 475260, 475277, 476288, 476357, 476427, 476506, 476651, 476750, 477135,
477651, 477683, 477722, 477945, 477986, 478095, 478163, 478241, 478681, 478848, 478905, 478968, 479349, 479490, 479599, 480305, 480887, 481147, 481243, 481265, 481301, 481806, 481864, 481921, 481948,
482625, 482681, 483041, 483276, 483688, 483748, 483824, 483923, 484312, 484466, 484728, 484790, 485055, 485429, 486053, 486166, 487044, 487193, 487751, 487928, 488388, 488418, 488480, 489144, 489577,
489694, 489950, 489985, 490724, 490927, 490928, 490987, 491285, 491286, 491487, 491599, 491819, 491910, 492043, 492370, 492480, 492522, 492636, 492637, 493559, 494028, 494279, 494821, 495100, 495217,
495838, 496159, 496336, 496338, 496494, 496499, 496930, 497322, 497464, 887336, 887481, 888200, 888510, 888834, 891423, 892739, 896230, 896243, 896524, 897053, 897634, 898777, 899875, 900014, 900228,
900620, 903390, 904201, 904610, 905449, 905549, 905617, 905911, 906020, 906038, 906175, 907708, 908375, 908648, 909243, 910926, 912289, 913935, 914114, 914489, 915140, 916613, 917925, 918088, 918148,
918888, 919131, 919589, 919642, 919870, 920320, 920476, 920522, 920663, 920910, 921476, 921521, 921770, 922482, 922663, 922711, 922740, 922779, 922785, 923356, 923386, 924382, 924440, 924441, 924899,
924914, 925196, 925538, 925655, 926462, 926763, 926860, 927099, 927133, 927185, 927379, 927452, 928231, 929617, 929618, 930576, 930584, 930800, 930817, 931409, 931532, 931946, 932036, 933270, 933864,
933988, 934048, 934149, 935139, 935633, 936809, 936837, 937370, 937577, 937786, 938151, 938355, 939293, 939909, 939916, 940923, 941263, 941401, 942123, 942438, 942705, 942831, 945114, 945904, 945928,
946213, 947850, 949772, 949937, 950775, 950858, 951429, 951543, 952009, 952202, 952514, 952573
